A KEGG organism pathway
Organism: Salinibacterium sp. dk2585 (Prokaryotes > Bacteria > Actinomycetota > Salinibacterium)
Genes are placed on KEGG's reference pathway by orthology. The organism may not use every step.

[Reactions]
  Dolichyl phosphate D-mannose + [Protein]-L-serine <=> Dolichyl phosphate + G13027 (R07620, EC 2.4.1.109). Catalysed by dolichyl-phosphate-mannose-protein mannosyltransferase: FVA74_10665.

Name of this pathway: Other types of O-glycan biosynthesis - Salinibacterium sp. dk2585
KEGG pathway sald00514
Class: Metabolism > Glycan biosynthesis and metabolism
